A KEGG organism pathway
Organism: Conexivisphaera calida (Prokaryotes > Archaea > Nitrososphaerota > Conexivisphaera)
The steps and any description are KEGG's general ones. This genome's genes are matched to them by orthology.

[Reaction sequence 1 (genes listed for only part of it)]
1. Acetyl-CoA <=> Acetoacetyl-CoA. 2 Acetyl-CoA <=> CoA + Acetoacetyl-CoA (R00238, EC 2.3.1.9). Catalysed by acetyl-CoA C-acetyltransferase: NAS2_0411, NAS2_0527, NAS2_0765.
2. Acetoacetyl-CoA + Acetyl-CoA => (S)-3-Hydroxy-3-methylglutaryl-CoA. (S)-3-Hydroxy-3-methylglutaryl-CoA + CoA <=> Acetyl-CoA + H2O + Acetoacetyl-CoA (R01978, EC 2.3.3.10). Catalysed by hydroxymethylglutaryl-CoA synthase: NAS2_0410.
3. (S)-3-Hydroxy-3-methylglutaryl-CoA <=> (R)-Mevalonate. (R)-Mevalonate + CoA + 2 NAD+ <=> (S)-3-Hydroxy-3-methylglutaryl-CoA + 2 NADH + 2 H+ (R02081, EC 1.1.1.88). Catalysed by hydroxymethylglutaryl-CoA reductase: NAS2_1471.
4. (R)-Mevalonate => (R)-5-Phosphomevalonate. ATP + (R)-Mevalonate <=> ADP + (R)-5-Phosphomevalonate (R02245, EC 2.7.1.36). Catalysed by mevalonate kinase: NAS2_0354.
5. (R)-5-Phosphomevalonate => trans-Anhydromevalonate 5-phosphate. (R)-5-Phosphomevalonate <=> trans-Anhydromevalonate 5-phosphate + H2O (R12894, EC 4.2.1.182). Catalysed by phosphomecalonate degydratase small subunit: NAS2_1614; phosphomecalonate degydratase large subunit: NAS2_0339.
6. trans-Anhydromevalonate 5-phosphate => Isopentenyl phosphate. trans-Anhydromevalonate 5-phosphate <=> Isopentenyl phosphate + CO2 (R12895, EC 4.1.1.126). Catalysed by flavin prenyltransferase: NAS2_1426; anhydromevalonate phosphate decarboxylase: NAS2_1615.
7. From the product of step 3: (R)-Mevalonate => (R)-Mevalonate 3-phosphate. Reaction R10779. No gene is listed for this step.
8. (R)-Mevalonate 3-phosphate => (R)-Mevalonate 3,5-bisphosphate. Reaction R10780. No gene is listed for this step.
9. (R)-Mevalonate 3,5-bisphosphate => Isopentenyl phosphate. Reaction R10781. No gene is listed for this step.
10. Isopentenyl phosphate => Isopentenyl diphosphate. ATP + Isopentenyl phosphate <=> ADP + Isopentenyl diphosphate (R10093, EC 2.7.4.26). Catalysed by isopentenyl phosphate kinase: NAS2_0355.
11. Isopentenyl diphosphate <=> Dimethylallyl diphosphate (R01123, EC 5.3.3.2). Catalysed by isopentenyl-diphosphate Delta-isomerase: NAS2_0356.

[Reaction sequence 2]
1. Dimethylallyl diphosphate + Isopentenyl diphosphate => Geranyl diphosphate. Dimethylallyl diphosphate + Isopentenyl diphosphate <=> Diphosphate + Geranyl diphosphate (R01658, EC 2.5.1.1). Catalysed by geranylgeranyl diphosphate synthase, type I: NAS2_0357.
2. Geranyl diphosphate + Isopentenyl diphosphate => trans,trans-Farnesyl diphosphate. Geranyl diphosphate + Isopentenyl diphosphate <=> Diphosphate + trans,trans-Farnesyl diphosphate (R02003, EC 2.5.1.10). Catalysed by geranylgeranyl diphosphate synthase, type I: NAS2_0357.
3. trans,trans-Farnesyl diphosphate + Isopentenyl diphosphate => Geranylgeranyl diphosphate. trans,trans-Farnesyl diphosphate + Isopentenyl diphosphate <=> Diphosphate + Geranylgeranyl diphosphate (R02061, EC 2.5.1.29). Catalysed by geranylgeranyl diphosphate synthase, type I: NAS2_0357.

[Further reactions]
  trans,trans-Farnesyl diphosphate => all-trans-Octaprenyl diphosphate. trans,trans-Farnesyl diphosphate + 5 Isopentenyl diphosphate <=> all-trans-Octaprenyl diphosphate + 5 Diphosphate (R09248, EC 2.5.1.90). Catalysed by octaprenyl-diphosphate synthase: NAS2_1634.
  Geranylgeranyl diphosphate => tritrans,heptacis-Undecaprenyl diphosphate. Geranylgeranyl diphosphate + 7 Isopentenyl diphosphate <=> 7 Diphosphate + tritrans,heptacis-Undecaprenyl diphosphate (R09730, EC 2.5.1.89). Catalysed by tritrans,polycis-undecaprenyl-diphosphate synthase [geranylgeranyl-diphosphate specific]: NAS2_0133.

The pathway described above: Terpenoid backbone biosynthesis - Conexivisphaera calida
KEGG pathway ccai00900
Class: Metabolism > Metabolism of terpenoids and polyketides

[Modules complete in this genome]
  C10-C20 isoprenoid biosynthesis, bacteria (M00364)
  C10-C20 isoprenoid biosynthesis, archaea (M00365)
  C5 isoprenoid biosynthesis, mevalonate pathway, archaea (M00849)
